7,8-dihydroneopterin triphosphate biosynthesis in Flaviaestuariibacter flavus

Class: Cofactor biosynthesis. Proteins placed by automatic annotation (unreviewed entries).

Sub-pathway: 7,8-dihydroneopterin triphosphate from GTP
Step 1 of 1: GTP cyclohydrolase I (EC 3.5.4.16). Genes: folE (EPD60_11525, A0A4R1BC48), folE (EPD60_06660, A0A4R1BKG0)
  GTP + H2O = 7,8-dihydroneopterin 3'-triphosphate + formate + H(+) [RHEA:17473]
